Organism: Quercus lobata
Source: MapMan bin assignment (PLAZA 5.0)

Genes assigned to this bin (1):
- QL02p085115

MapMan bin: Photosynthesis > photophosphorylation > ATP synthase complex > assembly > assembly factor (BFA1)
Identifier: 1.1.9.3.2
Parent bin: Photosynthesis > photophosphorylation > ATP synthase complex > assembly
